Organism: Rhizobium deserti. Proteins placed by automatic annotation (unreviewed entries).

Member: 3-hydroxyacyl-CoA dehydrogenase (EC 1.1.1.35). Genes: E2F50_13275 (A0A4R5UH04)
  a (3S)-3-hydroxyacyl-CoA + NAD(+) = a 3-oxoacyl-CoA + NADH + H(+) [RHEA:22432]

Pathway: fatty acid beta-oxidation (lipid metabolism) in Rhizobium deserti.
